Protein glycosylation in Metallosphaera yellowstonensis MK1

Class: Protein modification. Proteins placed by automatic annotation (unreviewed entries).

Other members. Genes: MetMK1DRAFT_00024050 (H2C756)
